Histidine metabolism - Alysiella filiformis
KEGG pathway aff00340
Organism: Alysiella filiformis (Prokaryotes > Bacteria > Betaproteobacteria > Alysiella)
Derived from the reference map by orthology, which does not show that the pathway is active here.
Class: Metabolism > Amino acid metabolism

## Histidine biosynthesis, PRPP => histidine (module M00026, complete in this genome)
1. 5-Phospho-alpha-D-ribose 1-diphosphate <=> 1-(5-Phospho-D-ribosyl)-ATP. 1-(5-Phospho-D-ribosyl)-ATP + Diphosphate <=> ATP + 5-Phospho-alpha-D-ribose 1-diphosphate (R01071, EC 2.4.2.17). Catalysed by ATP phosphoribosyltransferase: H3L97_03520; ATP phosphoribosyltransferase regulatory subunit: H3L97_04810.
2. 1-(5-Phospho-D-ribosyl)-ATP => Phosphoribosyl-AMP. 1-(5-Phospho-D-ribosyl)-ATP + H2O <=> Phosphoribosyl-AMP + Diphosphate (R04035, EC 3.6.1.31). Catalysed by phosphoribosyl-ATP pyrophosphohydrolase: H3L97_01580.
3. Phosphoribosyl-AMP => 5-(5-Phospho-D-ribosylaminoformimino)-1-(5-phosphoribosyl)-imidazole-4-carboxamide. Phosphoribosyl-AMP + H2O <=> 5-(5-Phospho-D-ribosylaminoformimino)-1-(5-phosphoribosyl)-imidazole-4-carboxamide (R04037, EC 3.5.4.19). Catalysed by phosphoribosyl-AMP cyclohydrolase: hisI (H3L97_01575).
4. 5-(5-Phospho-D-ribosylaminoformimino)-1-(5-phosphoribosyl)-imidazole-4-carboxamide <=> N-(5'-Phospho-D-1'-ribulosylformimino)-5-amino-1-(5''-phospho-D-ribosyl)-4-imidazolecarboxamide (R04640, EC 5.3.1.16). Catalysed by phosphoribosylformimino-5-aminoimidazole carboxamide ribotide isomerase: hisA (H3L97_05085).
5. N-(5'-Phospho-D-1'-ribulosylformimino)-5-amino-1-(5''-phospho-D-ribosyl)-4-imidazolecarboxamide => D-erythro-1-(Imidazol-4-yl)glycerol 3-phosphate. N-(5'-Phospho-D-1'-ribulosylformimino)-5-amino-1-(5''-phospho-D-ribosyl)-4-imidazolecarboxamide + L-Glutamine <=> D-erythro-1-(Imidazol-4-yl)glycerol 3-phosphate + 1-(5'-Phosphoribosyl)-5-amino-4-imidazolecarboxamide + L-Glutamate (R04558, EC 4.3.2.10). Catalysed by imidazole glycerol-phosphate synthase subunit HisF: hisF (H3L97_05095); imidazole glycerol-phosphate synthase subunit HisH: hisH (H3L97_04715).
6. D-erythro-1-(Imidazol-4-yl)glycerol 3-phosphate => 3-(Imidazol-4-yl)-2-oxopropyl phosphate. D-erythro-1-(Imidazol-4-yl)glycerol 3-phosphate <=> 3-(Imidazol-4-yl)-2-oxopropyl phosphate + H2O (R03457, EC 4.2.1.19). Catalysed by imidazoleglycerol-phosphate dehydratase: hisB (H3L97_05550).
7. 3-(Imidazol-4-yl)-2-oxopropyl phosphate <=> L-Histidinol phosphate. L-Histidinol phosphate + 2-Oxoglutarate <=> 3-(Imidazol-4-yl)-2-oxopropyl phosphate + L-Glutamate (R03243, EC 2.6.1.9). Catalysed by histidinol-phosphate aminotransferase: H3L97_05545.
8. L-Histidinol phosphate => L-Histidinol. L-Histidinol phosphate + H2O <=> L-Histidinol + Orthophosphate (R03013, EC 3.1.3.15). Catalysed by histidinol-phosphatase: H3L97_03535.
9. L-Histidinol => L-Histidinal. L-Histidinol + NAD+ <=> L-Histidinal + NADH + H+ (R03012, EC 1.1.1.23). Catalysed by histidinol dehydrogenase: hisD (H3L97_03445).
10. L-Histidinal => L-Histidine. L-Histidinal + H2O + NAD+ <=> L-Histidine + NADH + H+ (R01163, EC 1.1.1.23). Catalysed by histidinol dehydrogenase: hisD.

## Further reactions
* L-Glutamate + L-Cysteine => gamma-L-Glutamyl-L-cysteine. ATP + L-Glutamate + L-Cysteine <=> ADP + Orthophosphate + gamma-L-Glutamyl-L-cysteine (R00894, EC 6.3.2.2). Catalysed by glutamate---cysteine ligase: gshA (H3L97_04335).

## Modules complete in this genome
* Histidine biosynthesis, PRPP => histidine (M00026)
